A KEGG organism pathway
Organism: Lactobacillus delbrueckii subsp. bulgaricus ND02 (Prokaryotes > Bacteria > Bacilli > Lactobacillus)
Derived from the reference map by orthology, which does not show that the pathway is active here.

Genes
* LDBND_0544: Undecaprenyl-phosphate N-acetylglucosaminyl 1-phosphate transferase [K02851; EC 2.7.8.33, 2.7.8.35]

This pathway is O-Antigen repeat unit biosynthesis - Lactobacillus delbrueckii subsp. bulgaricus ND02.
KEGG pathway lde00542
Class: Metabolism > Glycan biosynthesis and metabolism

O-antigen is a repetitive glycan polymer synthesized as the most variable part in the lipopolysaccharide (LPS) biosynthesis (map00541). Structural diversity of O-antigen repeat units results from genetic diversity as summarized here for completely sequenced Escherichia coli genomes, many of which are for pathogenic strains.
